Hydrogen sulfide biosynthesis in Demequina mangrovi

Class: Sulfur metabolism. Proteins placed by automatic annotation (unreviewed entries).

Sub-pathway: sulfite from sulfate
Step 2 of 3: adenylyl-sulfate kinase (EC 2.7.1.25). Genes: SAMN05421637_1744 (A0A1H6YLF9), SAMN05421637_2345 (A0A1H7A1M7)
  adenosine 5'-phosphosulfate + ATP = 3'-phosphoadenylyl sulfate + ADP + H(+) [RHEA:24152]
